Organism: Secale cereale
Source: MapMan bin assignment (PLAZA 5.0)

Genes assigned to this bin (3):
- GWHGASIY008214
- GWHGASIY034013
- GWHGASIY043282

MapMan bin: Coenzyme metabolism > NAD/NADP biosynthesis > nicotinamide/nicotinate mononucleotide adenylyltransferase
Identifier: 7.9.3
Parent bin: Coenzyme metabolism > NAD/NADP biosynthesis
